# Porphyrin metabolism - Methanobacterium formicicum BRM9
KEGG pathway mfc00860
Organism: Methanobacterium formicicum BRM9 (Prokaryotes > Archaea > Methanobacteriota > Methanobacterium)
Genes are placed on KEGG's reference pathway by orthology. The organism may not use every step.
Class: Metabolism > Metabolism of cofactors and vitamins

Cobalamin biosynthesis, anaerobic, uroporphyrinogen III => sirohydrochlorin => cobyrinate a,c-diamide (module M00924, complete in this genome)
1) Uroporphyrinogen III => Precorrin 2. 2 S-Adenosyl-L-methionine + Uroporphyrinogen III <=> 2 S-Adenosyl-L-homocysteine + Precorrin 2 (R03194, EC 2.1.1.107). Catalysed by uroporphyrin-III C-methyltransferase: cobA (BRM9_1616).
2) Precorrin 2 => Sirohydrochlorin. Precorrin 2 + NAD+ <=> Sirohydrochlorin + NADH + H+ (R03947, EC 1.3.1.76). Catalysed by precorrin-2 dehydrogenase: cysG (BRM9_2105).
3) Sirohydrochlorin => Cobalt-sirohydrochlorin. Sirohydrochlorin + Cobalt ion <=> Cobalt-sirohydrochlorin + 2 H+ (R05807, EC 4.99.1.3). Catalysed by sirohydrochlorin cobalto/nickelchelatase: BRM9_2283, cbiX (BRM9_0750).
4) Cobalt-sirohydrochlorin => Cobalt-factor III. Cobalt-sirohydrochlorin + S-Adenosyl-L-methionine <=> Cobalt-factor III + S-Adenosyl-L-homocysteine (R05808, EC 2.1.1.151). Catalysed by precorrin-2/cobalt-factor-2 C20-methyltransferase: cbiL (BRM9_2328).
5) Cobalt-factor III => Cobalt-precorrin 4. S-Adenosyl-L-methionine + Cobalt-factor III + Reduced acceptor <=> S-Adenosyl-L-homocysteine + Cobalt-precorrin 4 + Acceptor (R11580, EC 2.1.1.272). Catalysed by precorrin-3B C17-methyltransferase / cobalt-factor III methyltransferase: cbiH (BRM9_2378).
6) Cobalt-precorrin 4 => Cobalt-precorrin 5A. Cobalt-precorrin 4 + S-Adenosyl-L-methionine <=> Cobalt-precorrin 5A + S-Adenosyl-L-homocysteine (R05810, EC 2.1.1.271). Catalysed by precorrin-4/cobalt-precorrin-4 C11-methyltransferase: cbiF (BRM9_0981).
7) Cobalt-precorrin 5A => Cobalt-precorrin 5B. Cobalt-precorrin 5A + H2O <=> Cobalt-precorrin 5B + Acetaldehyde (R07772, EC 3.7.1.12). Catalysed by cobalt-precorrin 5A hydrolase: cbiG (BRM9_2385).
8) Cobalt-precorrin 5B => Cobalt-precorrin 6. Cobalt-precorrin 5B + S-Adenosyl-L-methionine <=> Cobalt-precorrin 6 + S-Adenosyl-L-homocysteine (R07773, EC 2.1.1.195). Catalysed by cobalt-precorrin-5B (C1)-methyltransferase: cbiD (BRM9_1469).
9) Cobalt-precorrin 6 => Cobalt-dihydro-precorrin 6. Cobalt-precorrin 6 + NADH + H+ <=> Cobalt-dihydro-precorrin 6 + NAD+ (R05812, EC 1.3.1.106). Catalysed by precorrin-6A/cobalt-precorrin-6A reductase: cbiJ (BRM9_1790).
10) Cobalt-dihydro-precorrin 6 => Cobalt-precorrin 7. Cobalt-dihydro-precorrin 6 + S-Adenosyl-L-methionine <=> Cobalt-precorrin 7 + S-Adenosyl-L-homocysteine + CO2 (R07774, EC 2.1.1.196). Catalysed by cobalt-precorrin-6B (C15)-methyltransferase: cbiT (BRM9_1092).
11) Cobalt-precorrin 7 => Cobalt-precorrin 8. Cobalt-precorrin 7 + S-Adenosyl-L-methionine <=> Cobalt-precorrin 8 + S-Adenosyl-L-homocysteine (R07775, EC 2.1.1.289). Catalysed by cobalt-precorrin-7 (C5)-methyltransferase: cbiE (BRM9_0109).
12) Cobalt-precorrin 8 <=> Cobyrinate (R05814, EC 5.4.99.60). Catalysed by precorrin-8X/cobalt-precorrin-8 methylmutase: cbiC (BRM9_1631).
13) Cobyrinate => Cob(II)yrinate a,c diamide. Cobyrinate + 2 L-Glutamine + 2 ATP + 2 H2O <=> Cob(II)yrinate a,c diamide + 2 L-Glutamate + 2 ADP + 2 Orthophosphate (R05815, EC 6.3.5.11). Catalysed by cobyrinic acid a,c-diamide synthase: cbiA1 (BRM9_0039).

Cobalamin biosynthesis, aerobic, uroporphyrinogen III => precorrin 2 => cobyrinate a,c-diamide (module M00925, partly present)
1) Uroporphyrinogen III => Precorrin 2. Reaction R03194 (cobA), as in step 1 of module M00924.
2) Precorrin 2 => Precorrin 3A. S-Adenosyl-L-methionine + Precorrin 2 <=> S-Adenosyl-L-homocysteine + Precorrin 3A + H+ (R03948, EC 2.1.1.130). Catalysed by precorrin-2/cobalt-factor-2 C20-methyltransferase: cbiL.
3) Precorrin 3A => Precorrin 3B. Reaction R05217. No gene is listed for this step.
4) Precorrin 3B => Precorrin 4. S-Adenosyl-L-methionine + Precorrin 3B <=> S-Adenosyl-L-homocysteine + Precorrin 4 (R05180, EC 2.1.1.131). Catalysed by precorrin-3B C17-methyltransferase / cobalt-factor III methyltransferase: cbiH.
5) Precorrin 4 => Precorrin 5. S-Adenosyl-L-methionine + Precorrin 4 <=> S-Adenosyl-L-homocysteine + Precorrin 5 (R05181, EC 2.1.1.133). Catalysed by precorrin-4/cobalt-precorrin-4 C11-methyltransferase: cbiF.
6) Precorrin 5 => Precorrin 6X. Reaction R05219. No gene is listed for this step.
7) Precorrin 6X => Precorrin 6Y. Precorrin 6Y + NADP+ <=> Precorrin 6X + NADPH + H+ (R05150, EC 1.3.1.54). Catalysed by precorrin-6A/cobalt-precorrin-6A reductase: cbiJ.
8) Precorrin 6Y => Precorrin 8X. Reaction R05149. No gene is listed for this step.
9) Precorrin 8X <=> Hydrogenobyrinate (R05177, EC 5.4.99.61). Catalysed by precorrin-8X/cobalt-precorrin-8 methylmutase: cbiC.
10) Hydrogenobyrinate => Hydrogenobyrinate a,c diamide. Hydrogenobyrinate + 2 L-Glutamine + 2 ATP + 2 H2O <=> Hydrogenobyrinate a,c diamide + 2 Orthophosphate + 2 L-Glutamate + 2 ADP (R05224, EC 6.3.5.9). Catalysed by cobyrinic acid a,c-diamide synthase: cbiA1.
11) Hydrogenobyrinate a,c diamide => Cob(II)yrinate a,c diamide. Hydrogenobyrinate a,c diamide + Cobalt ion + ATP + H2O <=> Cob(II)yrinate a,c diamide + Orthophosphate + ADP + H+ (R05227, EC 6.6.1.2). Catalysed by cobaltochelatase CobN: cobN1 (BRM9_1699), cobN2 (BRM9_1700), cobN3 (BRM9_1714).

Heme biosynthesis, plants and bacteria, glutamate => heme (module M00121, partly present)
1) L-Glutamate => L-Glutamyl-tRNA(Glu). tRNA(Glu) + L-Glutamate + ATP <=> L-Glutamyl-tRNA(Glu) + Diphosphate + AMP (R05578, EC 6.1.1.17). Catalysed by glutamyl-tRNA synthetase: gltX (BRM9_0358).
2) L-Glutamyl-tRNA(Glu) => (S)-4-Amino-5-oxopentanoate. L-Glutamyl-tRNA(Glu) + NADPH + H+ <=> (S)-4-Amino-5-oxopentanoate + tRNA(Glu) + NADP+ (R04109, EC 1.2.1.70). Catalysed by glutamyl-tRNA reductase: hemA (BRM9_2106).
3) (S)-4-Amino-5-oxopentanoate => 5-Aminolevulinate. 5-Aminolevulinate <=> (S)-4-Amino-5-oxopentanoate (R02272, EC 5.4.3.8). Catalysed by glutamate-1-semialdehyde 2,1-aminomutase: hemL (BRM9_1630).
4) 5-Aminolevulinate => Porphobilinogen. 2 5-Aminolevulinate <=> Porphobilinogen + 2 H2O (R00036, EC 4.2.1.24). Catalysed by porphobilinogen synthase: hemB (BRM9_1415).
5) Porphobilinogen => Hydroxymethylbilane. 4 Porphobilinogen + H2O <=> Hydroxymethylbilane + 4 Ammonia (R00084, EC 2.5.1.61). Catalysed by hydroxymethylbilane synthase: hemC (BRM9_1908).
6) Hydroxymethylbilane => Uroporphyrinogen III. Hydroxymethylbilane <=> Uroporphyrinogen III + H2O (R03165, EC 4.2.1.75). Catalysed by uroporphyrinogen-III synthase: hemD (BRM9_1617).
7) Uroporphyrinogen III => Coproporphyrinogen III. Reaction R03197. No gene is listed for this step.
8) Coproporphyrinogen III => Protoporphyrinogen IX. Reaction R03220 or R06895. No gene is listed for this step.
9) Protoporphyrinogen IX => Protoporphyrin. Protoporphyrinogen IX + 3 Quinone <=> Protoporphyrin + 3 Hydroquinone (R09489, EC 1.3.5.3). Catalysed by menaquinone-dependent protoporphyrinogen oxidase: BRM9_2018.
10) Protoporphyrin => Heme. Reaction R00310. No gene is listed for this step.

Coenzyme F430 biosynthesis, sirohydrochlorin => coenzyme F430 (module M00836, partly present)
1) Sirohydrochlorin => Nickel-sirohydrochlorin. Sirohydrochlorin + Nickel(2+) <=> Nickel-sirohydrochlorin + 2 H+ (R11626, EC 4.99.1.11). Catalysed by sirohydrochlorin cobalto/nickelchelatase: BRM9_2283, cbiX.
2) Nickel-sirohydrochlorin => Nickel-sirohydrochlorin a,c-diamide. Reaction R11627. No gene is listed for this step.
3) Nickel-sirohydrochlorin a,c-diamide => 15,17(3)-Seco-F430-17(3)-acid. ATP + Nickel-sirohydrochlorin a,c-diamide + 3 Reduced acceptor + H2O <=> ADP + Orthophosphate + 15,17(3)-Seco-F430-17(3)-acid + 3 Acceptor (R11628, EC 6.3.3.7). Catalysed by Ni-sirohydrochlorin a,c-diamide reductive cyclase subunit CfbC: BRM9_1962; Ni-sirohydrochlorin a,c-diamide reductive cyclase subunit CfbD: BRM9_0099.
4) 15,17(3)-Seco-F430-17(3)-acid => Coenzyme F430. 15,17(3)-Seco-F430-17(3)-acid + ATP <=> Coenzyme F430 + ADP + Orthophosphate (R11629, EC 6.4.1.9). Catalysed by coenzyme F430 synthetase: BRM9_1909.

Further reactions
Adenosyl cobyrinate a,c diamide => Adenosyl cobyrinate hexaamide. Adenosyl cobyrinate a,c diamide + 4 L-Glutamine + 4 ATP + 4 H2O <=> Adenosyl cobyrinate hexaamide + 4 L-Glutamate + 4 Orthophosphate + 4 ADP (R05225, EC 6.3.5.10). Catalysed by adenosylcobyric acid synthase: cbiP (BRM9_1772).
Adenosyl cobyrinate hexaamide => Adenosyl cobinamide. ATP + Adenosyl cobyrinate hexaamide + (R)-1-Aminopropan-2-ol <=> ADP + Orthophosphate + Adenosyl cobinamide (R07302, EC 6.3.1.10). Catalysed by adenosylcobinamide-phosphate synthase: cbiB (BRM9_2386).
Adenosyl cobyrinate hexaamide => Adenosyl cobinamide phosphate. Adenosyl cobyrinate hexaamide + D-1-Aminopropan-2-ol O-phosphate + ATP <=> Adenosyl cobinamide phosphate + ADP + Orthophosphate (R06529, EC 6.3.1.10). Catalysed by adenosylcobinamide-phosphate synthase: cbiB.
Adenosyl cobinamide phosphate => Adenosine-GDP-cobinamide. Adenosyl cobinamide phosphate + GTP <=> Adenosine-GDP-cobinamide + Diphosphate (R05222, EC 2.7.7.62). Catalysed by adenosylcobinamide-phosphate guanylyltransferase: cobY (BRM9_0920).
Adenosine-GDP-cobinamide + alpha-Ribazole => Cobamide coenzyme. Cobamide coenzyme + GMP <=> Adenosine-GDP-cobinamide + alpha-Ribazole (R05223, EC 2.7.8.26). Catalysed by adenosylcobinamide-GDP ribazoletransferase: cobS (BRM9_0896).
Adenosyl cobinamide => Adenosyl cobyrinate hexaamide. Adenosyl cobyrinate hexaamide + (R)-1-Aminopropan-2-ol <=> Adenosyl cobinamide + H2O (R05226, EC 3.5.1.90). Catalysed by adenosylcobinamide hydrolase: cbiZ (BRM9_1712).

Modules complete in this genome
Cobalamin biosynthesis, anaerobic, uroporphyrinogen III => sirohydrochlorin => cobyrinate a,c-diamide (M00924)
